Ubiquinone and other terpenoid-quinone biosynthesis - Marnyiella aurantia
KEGG pathway cbau00130
Organism: Marnyiella aurantia (Prokaryotes > Bacteria > Bacteroidota > Marnyiella)
Derived from the reference map by orthology, which does not show that the pathway is active here.
Only part of this genome's gene assignments is listed here.
Class: Metabolism > Metabolism of cofactors and vitamins

Ubiquinone (UQ), also called coenzyme Q, and plastoquinone (PQ) are electron carriers in oxidative phosphorylation and photosynthesis, respectively. The quinoid nucleus of ubiquinone is derived from the shikimate pathway; 4-hydroxybenzoate is directly formed from chorismate in bacteria, while it can be formed from either chorismate or tyrosine in yeast. The following biosynthesis of terpenoid moiety involves reactions of prenylation, decarboxylation, and three hydroxylations alternating with three methylations. The order of these reactions are somewhat different between bacteria and yeast. Phylloquinone (vitamin K1), menaquinone (vitamin K2), and tocopherol (vitamin E) are fat-soluble vitamins. Phylloquinone is a compound present in all photosynthetic plants serving as a cofactor for photosystem I-mediated electron transport. Menaquinone is an obligatory component of the electron-transfer pathway in bacteria.

Menaquinone biosynthesis, chorismate (+ polyprenyl-PP) => menaquinol (module M00116, partly present)
1. Chorismate <=> Isochorismate. Reaction R01717.
2. Isochorismate => 2-Succinyl-5-enolpyruvyl-6-hydroxy-3-cyclohexene-1-carboxylate. Isochorismate + 2-Oxoglutarate <=> 2-Succinyl-5-enolpyruvyl-6-hydroxy-3-cyclohexene-1-carboxylate + CO2 (R08165, EC 2.2.1.9). Catalysed by 2-succinyl-5-enolpyruvyl-6-hydroxy-3-cyclohexene-1-carboxylate synthase: menD (H1R16_07015).
3. 2-Succinyl-5-enolpyruvyl-6-hydroxy-3-cyclohexene-1-carboxylate => (1R,6R)-6-Hydroxy-2-succinylcyclohexa-2,4-diene-1-carboxylate. Reaction R08166.
4. (1R,6R)-6-Hydroxy-2-succinylcyclohexa-2,4-diene-1-carboxylate => 2-Succinylbenzoate. 2-Succinylbenzoate + H2O <=> (1R,6R)-6-Hydroxy-2-succinylcyclohexa-2,4-diene-1-carboxylate (R04031, EC 4.2.1.113). Catalysed by o-succinylbenzoate synthase: menC (H1R16_02075).
5. 2-Succinylbenzoate => 2-Succinylbenzoyl-CoA. Reaction R04030.
6. 2-Succinylbenzoyl-CoA <=> 1,4-Dihydroxy-2-naphthoyl-CoA. Reaction R07263.
7. 1,4-Dihydroxy-2-naphthoyl-CoA => 1,4-Dihydroxy-2-naphthoate. 1,4-Dihydroxy-2-naphthoyl-CoA + H2O <=> 1,4-Dihydroxy-2-naphthoate + CoA (R07262, EC 3.1.2.28). Catalysed by 1,4-dihydroxy-2-naphthoyl-CoA hydrolase: H1R16_11270.
8. 1,4-Dihydroxy-2-naphthoate + all-trans-Polyprenyl diphosphate => Demethylmenaquinol. all-trans-Polyprenyl diphosphate + 1,4-Dihydroxy-2-naphthoate <=> Demethylmenaquinol + Diphosphate + CO2 (R10757, EC 2.5.1.74). Catalysed by 1,4-dihydroxy-2-naphthoate polyprenyltransferase: menA (H1R16_01255).
9. Demethylmenaquinol => Menaquinol. Demethylmenaquinol + S-Adenosyl-L-methionine <=> Menaquinol + S-Adenosyl-L-homocysteine (R09736, EC 2.1.1.163). Catalysed by demethylmenaquinone methyltransferase / 2-methoxy-6-polyprenyl-1,4-benzoquinol methylase: ubiE (H1R16_12065).

Further reactions
- 2-Methoxy-6-all-trans-polyprenyl-1,4-benzoquinol => 5-Methoxy-2-methyl-3-(all-trans-polyprenyl)benzene-1,4-diol. S-Adenosyl-L-methionine + 2-Methoxy-6-all-trans-polyprenyl-1,4-benzoquinol <=> S-Adenosyl-L-homocysteine + 5-Methoxy-2-methyl-3-(all-trans-polyprenyl)benzene-1,4-diol (R09737, EC 2.1.1.201). Catalysed by demethylmenaquinone methyltransferase / 2-methoxy-6-polyprenyl-1,4-benzoquinol methylase: ubiE.
- 3-(4-Hydroxyphenyl)pyruvate => Homogentisate. 3-(4-Hydroxyphenyl)pyruvate + Oxygen <=> Homogentisate + CO2 (R02521, EC 1.13.11.27). Catalysed by 4-hydroxyphenylpyruvate dioxygenase: hppD (H1R16_01995).
- 2-Polyprenyl-6-methoxy-1,4-benzoquinone + S-Adenosyl-L-methionine <=> 2-Polyprenyl-3-methyl-6-methoxy-1,4-benzoquinone + S-Adenosyl-L-homocysteine (R08774). Catalysed by demethylmenaquinone methyltransferase / 2-methoxy-6-polyprenyl-1,4-benzoquinol methylase: ubiE.
